Organism: Micromonas commoda
Source: MapMan bin assignment (PLAZA 5.0)

Genes assigned to this bin (1):
- MCO03G568

MapMan bin: Protein modification > glycosylation > N-linked glycosylation > DPMS dolichol-phosphate-mannose synthase complex > membrane-anchor component DPMS3
Identifier: 18.1.1.2.3
Parent bin: Protein modification > glycosylation > N-linked glycosylation > DPMS dolichol-phosphate-mannose synthase complex
